Organism: Oryza sativa Japonica Group
Source: MapMan bin assignment (MapMan store resource 541)

Component GCN5/ADA4 (1):
- LOC4348629 (histone acetyltransferase GCN5-like)

Component ADA2 (1):
LOC4334126

Component ADA3 (3):
- LOC4338502 (uncharacterized LOC4338502)
- LOC4324005 (uncharacterized LOC4324005)
- LOC4337571 (uncharacterized LOC4337571)

Component SGF29 (1):
- LOC4352010 (SAGA-associated factor 29 homolog A)

MapMan bin: RNA biosynthesis > RNA polymerase II-dependent transcription > transcription co-activation > SAGA complex > HAT histone acetyltransferase module
Identifier: 15.3.4.3.1
Parent bin: RNA biosynthesis > RNA polymerase II-dependent transcription > transcription co-activation > SAGA complex
Child terms with annotated genes: RNA biosynthesis > RNA polymerase II-dependent transcription > transcription co-activation > SAGA complex > HAT histone acetyltransferase module > component GCN5/ADA4 (1); RNA biosynthesis > RNA polymerase II-dependent transcription > transcription co-activation > SAGA complex > HAT histone acetyltransferase module > component ADA2 (1); RNA biosynthesis > RNA polymerase II-dependent transcription > transcription co-activation > SAGA complex > HAT histone acetyltransferase module > component ADA3 (3); RNA biosynthesis > RNA polymerase II-dependent transcription > transcription co-activation > SAGA complex > HAT histone acetyltransferase module > component SGF29 (1)
